MapMan bin: Photosynthesis > calvin cycle > ribulose-1,5-bisphosphat carboxylase/oxygenase (RuBisCo) activity > RuBisCo dimer > small subunit
Species: Ostreococcus lucimarinus
Database: MapMan bin assignment (Mercator4 X4, Ensembl Plants 39)
Identifier: 1.2.1.1.2
Parent bin: Photosynthesis > calvin cycle > ribulose-1,5-bisphosphat carboxylase/oxygenase (RuBisCo) activity > RuBisCo dimer

Genes assigned to this bin (3):
- OSTLU_28400 (predicted protein)
- OSTLU_89572 (predicted protein)
- OSTLU_42060 (predicted protein)
